# Secondary metabolism > phenolics > flavonoid biosynthesis > flavanones

Organism: Actinidia chinensis
Source: MapMan bin assignment (PLAZA 5.0)

Secondary metabolism > phenolics > flavonoid biosynthesis > flavanones > chalcone isomerase (4):
Actinidia02995, Actinidia13650, Actinidia38220, Actinidia38221

Identifier: 9.2.2.3
Parent bin: Secondary metabolism > phenolics > flavonoid biosynthesis
Child terms with annotated genes: Secondary metabolism > phenolics > flavonoid biosynthesis > flavanones > chalcone isomerase (4)
